EMBL GEMs Thioclava marina 11 10 0 13: Glycine, serine and threonine metabolism
Organism: Thioclava marina 11 10 0 13
4 reactions and 2 genes.
The model file names no subsystems; reactions are grouped by the subsystem or pathway that their identifiers have in BiGG, VMH, KEGG or MetaCyc, so a group may be only a fragment of its pathway.

- Betaine aldehyde + H2O + NAD+ → Glycine betaine + 2 H+ + NADH in the cytosol. Betaine-aldehyde dehydrogenase (EC 1.2.1.8), encoded by WP_078573424.1 or WP_078575019.1.
- Glycine betaine + L-Homocysteine → L-Methionine + N,N-Dimethylglycine in the cytosol. Betaine-homocysteine S-methyltransferase (EC 2.1.1.5), no gene assigned.
- FAD + H2O + N,N-Dimethylglycine ⇌ FADH2 + Formaldehyde + Sarcosine in the cytosol. DMGDH, no gene assigned.
- Glycine + H+ + Lipoylprotein → CO2 + S Aminomethyldihydrolipoylprotein in the cytosol. Glycine-cleavage complex (EC 1.4.4.2), no gene assigned.

Genes: WP_078573424.1, WP_078575019.1